Coenzyme A biosynthesis in Anaerotruncus colihominis DSM 17241

Class: Cofactor biosynthesis. Proteins placed by automatic annotation (unreviewed entries).

Sub-pathway: CoA from (R)-pantothenate
Step 1 of 5: pantothenate kinase (EC 2.7.1.33). Genes: coaX (ANACOL_00651, B0P7C1), coaX (ANACOL_01450, B0P9I2)
  (R)-pantothenate + ATP = (R)-4'-phosphopantothenate + ADP + H(+) [RHEA:16373]
Step 3 of 5: phosphopantothenoylcysteine decarboxylase (EC 4.1.1.36); phosphopantothenate--cysteine ligase (CTP) (EC 6.3.2.5). Genes: coaBC (ANACOL_03674, B0PFU2)
  N-[(R)-4-phosphopantothenoyl]-L-cysteine + H(+) = (R)-4'-phosphopantetheine + CO2 [RHEA:16793]
  (R)-4'-phosphopantothenate + L-cysteine + CTP = N-[(R)-4-phosphopantothenoyl]-L-cysteine + CMP + diphosphate + H(+) [RHEA:19397]
Step 4 of 5: pantetheine-phosphate adenylyltransferase (EC 2.7.7.3). Genes: coaD (ANACOL_00440, B0P6R2)
  (R)-4'-phosphopantetheine + ATP + H(+) = 3'-dephospho-CoA + diphosphate [RHEA:19801]
Step 5 of 5: dephospho-CoA kinase (EC 2.7.1.24). Genes: coaE (ANACOL_01251, B0P905)
  3'-dephospho-CoA + ATP = ADP + CoA + H(+) [RHEA:18245]
